pyridoxal 5'-phosphate salvage I in Scytosiphon promiscuus
Subsystem of fwgem Scytosiphon promiscuus MALE, a genome-scale metabolic model of Scytosiphon promiscuus. It holds 6 reactions and 8 genes.

1. ATP:pyridoxal 5'-phosphotransferase
   ATP + pyridoxine => H+ + ADP + pyridoxine 5'-phosphate  (cytosol)
   Genes: S_promiscuus_M_contig50_15072_1

2. Pyridoxine 5-phosphate:oxygen oxidoreductase (deaminating)
   dioxygen + pyridoxine 5'-phosphate => hydrogen peroxide + pyridoxal 5'-phosphate  (cytosol)
   Genes: (S_promiscuus_M_contig32_10326_1) or (S_promiscuus_M_contig1_655_1) or (S_promiscuus_M_contig9_19087_1) or (S_promiscuus_M_contig36_11061_1) or (S_promiscuus_M_contig23_6877_1) or (S_promiscuus_M_contig9_19087_1 and S_promiscuus_M_contig36_11061_1)

3. ATP:pyridoxal 5'-phosphotransferase
   ATP + pyridoxamine => H+ + ADP + pyridoxamine 5'-phosphate  (cytosol)
   Genes: S_promiscuus_M_contig50_15072_1

4. Pyridoxamine-5'-phosphate:oxygen oxidoreductase (deaminating)
   dioxygen + H2O + pyridoxamine 5'-phosphate => pyridoxal 5'-phosphate + ammonium + hydrogen peroxide  (cytosol)
   Genes: (S_promiscuus_M_contig32_10326_1) or (S_promiscuus_M_contig1_655_1) or (S_promiscuus_M_contig9_19087_1) or (S_promiscuus_M_contig36_11061_1) or (S_promiscuus_M_contig23_6877_1) or (S_promiscuus_M_contig9_19087_1 and S_promiscuus_M_contig36_11061_1)

5. Pyridoxine:NADP+ 4-oxidoreductase
   NADP+ + pyridoxine <=> H+ + NADPH + pyridoxal  (cytosol)
   Genes: (S_promiscuus_M_contig1_572_1) or (S_promiscuus_M_contig4_12582_1)

6. ATP:pyridoxal 5'-phosphotransferase
   pyridoxal + ATP => pyridoxal 5'-phosphate + H+ + ADP  (cytosol)
   Genes: S_promiscuus_M_contig50_15072_1

Genes: S_promiscuus_M_contig32_10326_1, S_promiscuus_M_contig1_655_1, S_promiscuus_M_contig9_19087_1, S_promiscuus_M_contig36_11061_1, S_promiscuus_M_contig23_6877_1, S_promiscuus_M_contig50_15072_1, S_promiscuus_M_contig1_572_1, S_promiscuus_M_contig4_12582_1